Organism: Macaca mulatta

Receptors in cell-cell communication lists:
1. LRRC4C: listed by ConnectomeDB2025; inferred from the human pair; PMID 25411505

Ligand: NTNG1